Comamonas sp. B21-038

Carbohydrate-active enzymes of this genome, by CAZy family (locus or protein name [GenBank protein]).
Taxonomy ID: 2918299
Lineage: cellular organisms; Bacteria; Pseudomonadati; Pseudomonadota; Betaproteobacteria; Burkholderiales; Comamonadaceae; Comamonas; unclassified Comamonas
Glycoside Hydrolases (GH) in 15 proteins; GlycosylTransferases (GT) in 39 proteins; Carbohydrate Esterases (CE) in 2 proteins; Carbohydrate-Binding Modules (CBM) in 5 proteins

GH3 (1): MJ205_14950 (NagZ) [ULR87744.1]
GH5 (1): MJ205_07590 [ULR90703.1]
GH23 (3): MJ205_01105 [ULR89528.1]; MJ205_05715 [ULR90366.1]; MJ205_17270 [ULR91638.1]
GH23+CBM50+CBM50 (1): MJ205_12560 [ULR87303.1]
GH24 (4): MJ205_12925 [ULR87368.1]; MJ205_11830 [ULR87169.1]; MJ205_04340 [ULR90113.1]; MJ205_15575 (fragment) [ULR87858.1]
GH102 (1): MJ205_18600 [ULR88424.1]
GH103 (2): MJ205_13575 (MltB) [ULR87491.1]; MJ205_01945 [ULR89685.1]
GH108 (1): MJ205_08830 [ULR90931.1]
GHnc (1): MJ205_06150 (MltG) [ULR90443.1]
GT2 (11): MJ205_20470 [ULR88776.1]; MJ205_16895 [ULR88105.1]; MJ205_23450 [ULR89310.1]; MJ205_23380 [ULR89298.1]; MJ205_02205 [ULR89731.1]; MJ205_19585 [ULR88609.1]; MJ205_23375 [ULR89297.1]; MJ205_16845 [ULR88096.1]; MJ205_21075 [ULR88887.1]; MJ205_10920 [ULR91307.1]; MJ205_10155 [ULR91169.1]
GT2+GT2 (1): MJ205_23365 [ULR89295.1]
GT2+GTnc (1): MJ205_23370 [ULR89296.1]
GT4 (5): MJ205_19510 [ULR88595.1]; MJ205_19135 [ULR88524.1]; MJ205_06750 [ULR90549.1]; MJ205_11020 [ULR91327.1]; MJ205_11005 [ULR91324.1]
GT4+GT4 (1): MJ205_19525 [ULR88598.1]
GT9 (2): MJ205_11010 [ULR91325.1]; MJ205_11065 (WaaF) [ULR91336.1]
GT19 (1): MJ205_05840 (LpxB) [ULR90386.1]
GT20 (1): MJ205_10900 [ULR91303.1]
GT28 (1): MJ205_00360 (MurG) [ULR89392.1]
GT30 (1): MJ205_07305 [ULR90649.1]
GT51 (4): MJ205_00615 [ULR89441.1]; MJ205_00410 [ULR89402.1]; MJ205_19975 [ULR88683.1]; MJ205_01935 (PbpC) [ULR89683.1]
GT83 (1): MJ205_13730 [ULR87520.1]
GT102+GT103 (1): MJ205_23240 [ULR89271.1]
GT104 (1): MJ205_13660 (EarP) [ULR87506.1]
GT119 (2): MJ205_00355 (FtsW) [ULR89391.1]; MJ205_00435 (RodA) [ULR89407.1]
GT121 (1): MJ205_21080 [ULR88888.1]
GTnc+GT4 (1): MJ205_10130 [ULR91164.1]
CE4 (1): MJ205_03215 (PuuE) [ULR89906.1]
CE11 (1): MJ205_00390 (LpxC) [ULR89398.1]
CBM50 (4): MJ205_23245 (LysM) [ULR89272.1]; MJ205_02795 [ULR89825.1]; MJ205_18560 [ULR88416.1]; MJ205_10635 [ULR91251.1]